Organism: Deinococcus cellulosilyticus NBRC 106333 = KACC 11606. Proteins placed by automatic annotation (unreviewed entries).

Sub-pathway: (S)-malate from isocitrate
Step 2 of 2: malate synthase (EC 2.3.3.9). Genes: DC3_26920 (A0A511N3K0), DC3_57260 (A0A511NCM5)
  glyoxylate + acetyl-CoA + H2O = (S)-malate + CoA + H(+) [RHEA:18181]

Pathway: glyoxylate cycle (carbohydrate metabolism) in Deinococcus cellulosilyticus NBRC 106333 = KACC 11606.
